Glyoxylate and dicarboxylate metabolism in Methylovorus sp. (strain MP688)
Subsystem of Path2Models BMID000000141357, a genome-scale metabolic model of Methylovorus sp. (strain MP688). It holds 17 reactions and 43 genes.
The model assigns no subsystems; reactions are grouped by the KEGG pathway of their KEGG reaction, so a group may be only a fragment of its pathway. Arrows are two-way because the pipeline did not curate directions.

reaction | equation | compartment | EC | gene rule | PMID
isocitrate hydro-lyase (cis-aconitate-forming) | H2O + cis-aconitate(3-) <-> isocitrate(3-) | intracellular | 4.2.1.3 | MPQ_1038 | -
citrate hydro-lyase (cis-aconitate-forming) | H2O + cis-aconitate(3-) <-> citrate | intracellular | 4.2.1.3, 4.2.1.4 | MPQ_1038 or MetaCyc_GHJT_1038_MONOMER | -
acetyl-CoA:oxaloacetate C-acetyltransferase (thioester-hydrolysing) | H2O + acetyl-CoA(4-) + oxaloacetate <-> H(+) + CoA + citrate | intracellular | 2.3.3.1, 2.3.3.3, 4.1.3.7 | MPQ_0064 or MetaCyc_GHJT_64_MONOMER | -
L-Glutamate:ammonia ligase (ADP-forming) | H(+) + L-glutamine zwitterion + ADP + phosphate <-> NH4(+) + ATP + L-glutamate | intracellular | 6.3.1.2 | MPQ_0988 or MPQ_2365 or MPQ_2438 or MetaCyc_GHJT_988_MONOMER or MetaCyc_GHJT_2365_MONOMER or MetaCyc_GHJT_2438_MONOMER | -
L-glutamate:ferredoxin oxidoreductase (transaminating) | 2 H(+) + 2 reduced ferredoxin + 2-oxoglutarate + L-glutamine zwitterion <-> 2 oxidized ferredoxin + 2 L-glutamate | intracellular | 1.4.7.1 | MetaCyc_GHJT_2362_MONOMER or MetaCyc_GHJT_2746_MONOMER | -
Formamide amidohydrolase | formamide + H2O <-> NH4(+) + formate | intracellular | 3.5.1.49 | MPQ_0731 or MetaCyc_GHJT_731_MONOMER | -
10-Formyltetrahydrofolate amidohydrolase | H2O + 10-formyltetrahydrofolate(2-) <-> H(+) + formate + (6S)-5,6,7,8-tetrahydrofolate | intracellular | 3.5.1.10 | MPQ_2539 or MetaCyc_GHJT_2539_MONOMER | -
Formate:NAD+ oxidoreductase | formate + NAD(+) <-> NADH(2-) + CO(2) | intracellular | 1.2.1.2 | MPQ_1245 or MPQ_1246 or MPQ_1247 or MPQ_1249 or MetaCyc_GHJT_1247_MONOMER or MetaCyc_GHJT_1249_MONOMER or MetaCyc_GHJT_1667_MONOMER | -
glycine synthase | glycine + (6S)-5,6,7,8-tetrahydrofolate + NAD(+) <-> NADH(2-) + CO(2) + NH4(+) + (6R)-5,10-methylenetetrahydrofolate | intracellular | 1.4.4.2, 1.8.1.4, 2.1.2.10 | MPQ_0254 or MPQ_2414 or MetaCyc_GHJT_690_MONOMER | -
Formate:ferricytochrome-b1 oxidoreductase | H(+) + CO(2) + ferrocytochrome b1 <-> formate + ferricytochrome b1 | intracellular | 1.2.2.1 | MetaCyc_GHJT_1247_MONOMER or MetaCyc_GHJT_1249_MONOMER | -
5,10-Methylenetetrahydrofolate:glycine hydroxymethyltransferase | (6R)-5,10-methylenetetrahydrofolate + H2O + glycine <-> L-serine + (6S)-5,6,7,8-tetrahydrofolate | intracellular | 2.1.2.1 | MPQ_0872 or MPQ_2414 or MetaCyc_GHJT_872_MONOMER | -
L-Serine:glyoxylate aminotransferase | L-serine + glyoxylate <-> glycine + 3-hydroxypyruvate | intracellular | 2.6.1.45 | MPQ_0872 | -
(S)-malate:NAD+ oxidoreductase | H(+) + NADH(2-) + oxaloacetate <-> NAD(+) + (S)-malate | intracellular | 1.1.1.299, 1.1.1.37, 1.1.1.38 | MetaCyc_GHJT_10_MONOMER | -
4-hydroxy-2-oxoglutarate glyoxylate-lyase (pyruvate-forming) | pyruvate + glyoxylate <-> 4-hydroxy-2-oxoglutarate(2-) | intracellular | 4.1.1.3, 4.1.2.14, 4.1.3.16 | MPQ_1910 or MetaCyc_GHJT_1910_MONOMER | -
2-Phosphoglycolate phosphohydrolase | H2O + 2-phosphonatoglycolate(3-) <-> glycolate + phosphate | intracellular | 3.1.3.18 | MPQ_1341 or MPQ_1500 or MPQ_1677 or MPQ_2462 or MetaCyc_GHJT_1677_MONOMER or MetaCyc_GHJT_2462_MONOMER | -
D-Ribulose 1,5-bisphosphate oxygenase | 2 H(+) + 3-phospho-D-glycerate + 2-phosphonatoglycolate(3-) <-> D-ribulose 1,5-bisphosphate(4-) + dioxygen | intracellular | 4.1.1.-, 4.1.1.39 | MPQ_2698 | -
hydrogen-peroxide:hydrogen-peroxide oxidoreductase | 2 H2O + dioxygen <-> 2 hydrogen peroxide | intracellular | 1.11.1.21, 1.11.1.6 | MPQ_0554 or MPQ_2149 or MPQ_2614 or MetaCyc_GHJT_554_MONOMER or MetaCyc_GHJT_2149_MONOMER | -

Genes: MPQ_1038, MetaCyc_GHJT_1038_MONOMER, MPQ_0064, MetaCyc_GHJT_64_MONOMER, MPQ_0988, MPQ_2365, MPQ_2438, MetaCyc_GHJT_988_MONOMER, MetaCyc_GHJT_2365_MONOMER, MetaCyc_GHJT_2438_MONOMER, MPQ_0872, MPQ_2414, MetaCyc_GHJT_872_MONOMER, MPQ_1910, MetaCyc_GHJT_1910_MONOMER, MPQ_0731, MetaCyc_GHJT_731_MONOMER, MPQ_2539, MetaCyc_GHJT_2539_MONOMER, MPQ_1245, MPQ_1246, MPQ_1247, MPQ_1249, MetaCyc_GHJT_1247_MONOMER, MetaCyc_GHJT_1249_MONOMER, MetaCyc_GHJT_1667_MONOMER, MPQ_1341, MPQ_1500, MPQ_1677, MPQ_2462, MetaCyc_GHJT_1677_MONOMER, MetaCyc_GHJT_2462_MONOMER, MPQ_0254, MetaCyc_GHJT_690_MONOMER, MPQ_0554, MPQ_2149, MPQ_2614, MetaCyc_GHJT_554_MONOMER, MetaCyc_GHJT_2149_MONOMER, MPQ_2698, MetaCyc_GHJT_10_MONOMER, MetaCyc_GHJT_2362_MONOMER, MetaCyc_GHJT_2746_MONOMER